Organism: Bacteroides oleiciplenus YIT 12058
Category: Metabolite Pathway / Metabolic
Propagated by homology from SMP0002102

Description
The acetate biosynthesis starts with acetyl-CoA reacting with phosphate through a phosphate acetyltransferase resulting in the release of a coenzyme A and an acetyl phosphate. The latter compound in turn reacts with ADP through an acetate kinase resulting in the release of an ATP and an acetate. The acetate reacts with ATP and coenzyme A through an acetyl-CoA synthase resulting in the release of a diphosphate, an AMP and an acetyl-CoA. Acetyl-CoA can be biosynthesized by acetoacetate reacting with an acetyl-CoA through an acetoacetyl-CoA transferase resulting in the release of an acetate and an acetoacetyl-CoA. The acetoacetyl-CoA reacts with an acetyl-CoA acetyltransferase resulting in the release of an coenzyme A and 2 acetyl-CoA

Reactions among these elements
1. Acetylphosphate + Adenosine diphosphate => Adenosine triphosphate + Acetic acid; catalyst: acetate kinase

Compounds and other labels in the diagram
Acetic acid; Acetoacetic acid; Acetoacetyl-CoA; Acetyl-CoA; Acetylphosphate; Adenosine diphosphate; Adenosine monophosphate; Adenosine triphosphate; Coenzyme A; Magnesium; Phosphate; Pyrophosphate

Pathway: Acetate Metabolism (SMP0355245, PW361044)